Pathway: Carbon fixation in photosynthetic organisms - Entomospira entomophila
KEGG pathway eet00710
Organism: Entomospira entomophila (Prokaryotes > Bacteria > Spirochaetota > Entomospira)
Projected from a reference pathway through KEGG orthologs, so not all of it need apply to this organism.
Only part of this genome's gene assignments is listed here.
Class: Metabolism > Energy metabolism

[Reactions]
- 3-Phospho-D-glyceroyl phosphate => D-Glyceraldehyde 3-phosphate. D-Glyceraldehyde 3-phosphate + Orthophosphate + NAD+ <=> 3-Phospho-D-glyceroyl phosphate + NADH + H+ (R01061, EC 1.2.1.12). Catalysed by glyceraldehyde 3-phosphate dehydrogenase (phosphorylating): gap (PVA45_04755).
- D-Glyceraldehyde 3-phosphate <=> Glycerone phosphate (R01015, EC 5.3.1.1). Catalysed by triosephosphate isomerase (TIM): tpiA (PVA45_04110).
- D-Fructose 6-phosphate + D-Glyceraldehyde 3-phosphate <=> D-Erythrose 4-phosphate + D-Xylulose 5-phosphate (R01067, EC 2.2.1.1). Catalysed by transketolase: tkt (PVA45_00340).
- Sedoheptulose 7-phosphate + D-Glyceraldehyde 3-phosphate <=> D-Ribose 5-phosphate + D-Xylulose 5-phosphate (R01641, EC 2.2.1.1). Catalysed by transketolase: tkt.
- D-Ribose 5-phosphate <=> D-Ribulose 5-phosphate (R01056, EC 5.3.1.6). Catalysed by ribose 5-phosphate isomerase B: rpiB (PVA45_02115).
- D-Xylulose 5-phosphate => D-Ribulose 5-phosphate. D-Ribulose 5-phosphate <=> D-Xylulose 5-phosphate (R01529, EC 5.1.3.1). Catalysed by ribulose-phosphate 3-epimerase: rpe (PVA45_00980).
